A KEGG organism pathway
Organism: Halobacteroides halobius (Prokaryotes > Bacteria > Clostridia > Halobacteroides)
Genes are placed on KEGG's reference pathway by orthology. The organism may not use every step.
Only part of this genome's gene assignments is listed here.

Genes:
Halha_2464: ATP synthase, F0 subunit c [K02110]
Halha_2460: proton translocating ATP synthase, F1 alpha subunit [K02111; EC 7.1.2.2, 7.2.2.1]
Halha_2458: ATP synthase, F1 beta subunit [K02112; EC 7.1.2.2, 7.2.2.1]
Halha_2457: ATP synthase, F1 epsilon subunit [K02114]
Halha_2003: NADH dehydrogenase, FAD-containing subunit [K03885; EC 1.6.5.9]
Halha_2308: inorganic pyrophosphatase/exopolyphosphatase [K15986; EC 3.6.1.1]

The pathway described above: Oxidative phosphorylation - Halobacteroides halobius
KEGG pathway hhl00190
Class: Metabolism > Energy metabolism

Modules complete in this genome:
F-type ATPase, prokaryotes and chloroplasts (M00157)
